# Lipid metabolism > glycerolipid biosynthesis > triacylglycerol > acyl-CoA:diacylglycerol acyltransferase activities

Organism: Carica papaya
Source: MapMan bin assignment (PLAZA 5.0)

Lipid metabolism > glycerolipid biosynthesis > triacylglycerol > acyl-CoA:diacylglycerol acyltransferase activities > acyl-CoA:diacylglycerol acyltransferase (DGAT1) (2):
- Cpa.g.sc737.2
- Cpa.g.sc737.3

Lipid metabolism > glycerolipid biosynthesis > triacylglycerol > acyl-CoA:diacylglycerol acyltransferase activities > acyl-CoA:diacylglycerol acyltransferase (DGAT2) (1):
- Cpa.g.sc6.373

Lipid metabolism > glycerolipid biosynthesis > triacylglycerol > acyl-CoA:diacylglycerol acyltransferase activities > cytosolic acyl-CoA:diacylglycerol acyltransferase (DGAT3) (2):
- Cpa.g.sc146.13
- Cpa.g.sc57.12

Identifier: 5.2.3.1
Parent bin: Lipid metabolism > glycerolipid biosynthesis > triacylglycerol
Child terms with annotated genes: Lipid metabolism > glycerolipid biosynthesis > triacylglycerol > acyl-CoA:diacylglycerol acyltransferase activities > acyl-CoA:diacylglycerol acyltransferase (DGAT1) (2); Lipid metabolism > glycerolipid biosynthesis > triacylglycerol > acyl-CoA:diacylglycerol acyltransferase activities > acyl-CoA:diacylglycerol acyltransferase (DGAT2) (1); Lipid metabolism > glycerolipid biosynthesis > triacylglycerol > acyl-CoA:diacylglycerol acyltransferase activities > cytosolic acyl-CoA:diacylglycerol acyltransferase (DGAT3) (2)
